Organism: Eutrema salsugineum
Source: PlantRegMap (part 1 of 2)
Method: promoter scan with the factor's binding motif, no further support

Genes with the motif in their promoter (1961):
Thhalv10000021m.g Thhalv10000051m.g Thhalv10000073m.g Thhalv10000082m.g Thhalv10000084m.g Thhalv10000109m.g Thhalv10000118m.g Thhalv10000125m.g Thhalv10000130m.g Thhalv10000136m.g Thhalv10000141m.g Thhalv10000147m.g Thhalv10000172m.g Thhalv10000175m.g Thhalv10000192m.g Thhalv10000239m.g Thhalv10000243m.g Thhalv10000249m.g Thhalv10000270m.g Thhalv10000279m.g Thhalv10000283m.g Thhalv10000291m.g Thhalv10000308m.g Thhalv10000335m.g Thhalv10000347m.g
Thhalv10000354m.g Thhalv10000363m.g Thhalv10000380m.g Thhalv10000426m.g Thhalv10000480m.g Thhalv10000487m.g Thhalv10000511m.g Thhalv10000518m.g Thhalv10000581m.g Thhalv10000638m.g Thhalv10000644m.g Thhalv10000676m.g Thhalv10000706m.g Thhalv10000712m.g Thhalv10000714m.g Thhalv10000730m.g Thhalv10000747m.g Thhalv10000755m.g Thhalv10000769m.g Thhalv10000775m.g Thhalv10000790m.g Thhalv10000800m.g Thhalv10000813m.g Thhalv10000821m.g Thhalv10000840m.g
Thhalv10000841m.g Thhalv10000851m.g Thhalv10000881m.g Thhalv10000883m.g Thhalv10000890m.g Thhalv10000924m.g Thhalv10000960m.g Thhalv10000965m.g Thhalv10000972m.g Thhalv10000976m.g Thhalv10000978m.g Thhalv10000984m.g Thhalv10000985m.g Thhalv10000999m.g Thhalv10001006m.g Thhalv10001014m.g Thhalv10001017m.g Thhalv10001026m.g Thhalv10001033m.g Thhalv10001037m.g Thhalv10001039m.g Thhalv10001050m.g Thhalv10001053m.g Thhalv10001067m.g Thhalv10001099m.g
Thhalv10001103m.g Thhalv10001120m.g Thhalv10001122m.g Thhalv10001132m.g Thhalv10001133m.g Thhalv10001138m.g Thhalv10001154m.g Thhalv10001199m.g Thhalv10001208m.g Thhalv10001213m.g Thhalv10001216m.g Thhalv10001235m.g Thhalv10001240m.g Thhalv10001247m.g Thhalv10001268m.g Thhalv10001281m.g Thhalv10001317m.g Thhalv10001321m.g Thhalv10001344m.g Thhalv10001347m.g Thhalv10001366m.g Thhalv10001385m.g Thhalv10001400m.g Thhalv10001427m.g Thhalv10001436m.g
Thhalv10001462m.g Thhalv10001466m.g Thhalv10001469m.g Thhalv10001470m.g Thhalv10001478m.g Thhalv10001481m.g Thhalv10001501m.g Thhalv10001548m.g Thhalv10001550m.g Thhalv10001567m.g Thhalv10001587m.g Thhalv10001635m.g Thhalv10001650m.g Thhalv10001669m.g Thhalv10001673m.g Thhalv10001677m.g Thhalv10001686m.g Thhalv10001688m.g Thhalv10001691m.g Thhalv10001695m.g Thhalv10001696m.g Thhalv10001701m.g Thhalv10001736m.g Thhalv10001740m.g Thhalv10001752m.g
Thhalv10001759m.g Thhalv10001774m.g Thhalv10001788m.g Thhalv10001794m.g Thhalv10001796m.g Thhalv10001831m.g Thhalv10001839m.g Thhalv10001850m.g Thhalv10001866m.g Thhalv10001881m.g Thhalv10001924m.g Thhalv10001939m.g Thhalv10001945m.g Thhalv10001963m.g Thhalv10001988m.g Thhalv10001991m.g Thhalv10001996m.g Thhalv10002018m.g Thhalv10002035m.g Thhalv10002045m.g Thhalv10002054m.g Thhalv10002060m.g Thhalv10002076m.g Thhalv10002082m.g Thhalv10002142m.g
Thhalv10002173m.g Thhalv10002204m.g Thhalv10002236m.g Thhalv10002258m.g Thhalv10002268m.g Thhalv10002273m.g Thhalv10002293m.g Thhalv10002306m.g Thhalv10002355m.g Thhalv10002377m.g Thhalv10002393m.g Thhalv10002398m.g Thhalv10002419m.g Thhalv10002445m.g Thhalv10002485m.g Thhalv10002503m.g Thhalv10002527m.g Thhalv10002581m.g Thhalv10002595m.g Thhalv10002598m.g Thhalv10002618m.g Thhalv10002636m.g Thhalv10002639m.g Thhalv10002649m.g Thhalv10002653m.g
Thhalv10002677m.g Thhalv10002775m.g Thhalv10002780m.g Thhalv10002790m.g Thhalv10002804m.g Thhalv10002809m.g Thhalv10002817m.g Thhalv10002837m.g Thhalv10002840m.g Thhalv10002872m.g Thhalv10002878m.g Thhalv10002891m.g Thhalv10002925m.g Thhalv10002949m.g Thhalv10002950m.g Thhalv10002997m.g Thhalv10003029m.g Thhalv10003053m.g Thhalv10003055m.g Thhalv10003083m.g Thhalv10003110m.g Thhalv10003151m.g Thhalv10003166m.g Thhalv10003167m.g Thhalv10003171m.g
Thhalv10003173m.g Thhalv10003178m.g Thhalv10003183m.g Thhalv10003215m.g Thhalv10003237m.g Thhalv10003247m.g Thhalv10003255m.g Thhalv10003295m.g Thhalv10003308m.g Thhalv10003310m.g Thhalv10003311m.g Thhalv10003356m.g Thhalv10003505m.g Thhalv10003512m.g Thhalv10003521m.g Thhalv10003536m.g Thhalv10003561m.g Thhalv10003564m.g Thhalv10003597m.g Thhalv10003612m.g Thhalv10003618m.g Thhalv10003662m.g Thhalv10003676m.g Thhalv10003677m.g Thhalv10003679m.g
Thhalv10003707m.g Thhalv10003719m.g Thhalv10003723m.g Thhalv10003750m.g Thhalv10003756m.g Thhalv10003765m.g Thhalv10003771m.g Thhalv10003781m.g Thhalv10003791m.g Thhalv10003869m.g Thhalv10003878m.g Thhalv10003893m.g Thhalv10003912m.g Thhalv10003913m.g Thhalv10003919m.g Thhalv10003924m.g Thhalv10003925m.g Thhalv10003954m.g Thhalv10003971m.g Thhalv10003996m.g Thhalv10004056m.g Thhalv10004070m.g Thhalv10004081m.g Thhalv10004092m.g Thhalv10004132m.g
Thhalv10004179m.g Thhalv10004182m.g Thhalv10004183m.g Thhalv10004184m.g Thhalv10004199m.g Thhalv10004212m.g Thhalv10004235m.g Thhalv10004240m.g Thhalv10004260m.g Thhalv10004283m.g Thhalv10004304m.g Thhalv10004328m.g Thhalv10004339m.g Thhalv10004349m.g Thhalv10004352m.g Thhalv10004353m.g Thhalv10004388m.g Thhalv10004390m.g Thhalv10004430m.g Thhalv10004440m.g Thhalv10004479m.g Thhalv10004482m.g Thhalv10004485m.g Thhalv10004498m.g Thhalv10004509m.g
Thhalv10004510m.g Thhalv10004511m.g Thhalv10004520m.g Thhalv10004527m.g Thhalv10004529m.g Thhalv10004546m.g Thhalv10004576m.g Thhalv10004595m.g Thhalv10004601m.g Thhalv10004664m.g Thhalv10004705m.g Thhalv10004706m.g Thhalv10004734m.g Thhalv10004747m.g Thhalv10004776m.g Thhalv10004778m.g Thhalv10004784m.g Thhalv10004805m.g Thhalv10004832m.g Thhalv10004841m.g Thhalv10004843m.g Thhalv10004847m.g Thhalv10004848m.g Thhalv10004901m.g Thhalv10004913m.g
Thhalv10004938m.g Thhalv10004949m.g Thhalv10004956m.g Thhalv10004957m.g Thhalv10004960m.g Thhalv10004969m.g Thhalv10004982m.g Thhalv10004998m.g Thhalv10005004m.g Thhalv10005017m.g Thhalv10005018m.g Thhalv10005038m.g Thhalv10005073m.g Thhalv10005083m.g Thhalv10005092m.g Thhalv10005105m.g Thhalv10005106m.g Thhalv10005120m.g Thhalv10005124m.g Thhalv10005129m.g Thhalv10005131m.g Thhalv10005160m.g Thhalv10005166m.g Thhalv10005169m.g Thhalv10005191m.g
Thhalv10005193m.g Thhalv10005212m.g Thhalv10005216m.g Thhalv10005218m.g Thhalv10005230m.g Thhalv10005264m.g Thhalv10005275m.g Thhalv10005283m.g Thhalv10005293m.g Thhalv10005297m.g Thhalv10005314m.g Thhalv10005330m.g Thhalv10005339m.g Thhalv10005352m.g Thhalv10005357m.g Thhalv10005375m.g Thhalv10005385m.g Thhalv10005391m.g Thhalv10005396m.g Thhalv10005416m.g Thhalv10005420m.g Thhalv10005432m.g Thhalv10005435m.g Thhalv10005436m.g Thhalv10005442m.g
Thhalv10005452m.g Thhalv10005467m.g Thhalv10005478m.g Thhalv10005489m.g Thhalv10005501m.g Thhalv10005515m.g Thhalv10005532m.g Thhalv10005549m.g Thhalv10005554m.g Thhalv10005565m.g Thhalv10005579m.g Thhalv10005592m.g Thhalv10005593m.g Thhalv10005600m.g Thhalv10005614m.g Thhalv10005619m.g Thhalv10005626m.g Thhalv10005628m.g Thhalv10005630m.g Thhalv10005638m.g Thhalv10005666m.g Thhalv10005675m.g Thhalv10005689m.g Thhalv10005705m.g Thhalv10005710m.g
Thhalv10005712m.g Thhalv10005713m.g Thhalv10005737m.g Thhalv10005766m.g Thhalv10005771m.g Thhalv10005772m.g Thhalv10005781m.g Thhalv10005787m.g Thhalv10005790m.g Thhalv10005793m.g Thhalv10005821m.g Thhalv10005828m.g Thhalv10005858m.g Thhalv10005878m.g Thhalv10005881m.g Thhalv10005886m.g Thhalv10005895m.g Thhalv10005913m.g Thhalv10005967m.g Thhalv10005969m.g Thhalv10005997m.g Thhalv10006050m.g Thhalv10006076m.g Thhalv10006079m.g Thhalv10006082m.g
Thhalv10006114m.g Thhalv10006120m.g Thhalv10006153m.g Thhalv10006162m.g Thhalv10006176m.g Thhalv10006214m.g Thhalv10006219m.g Thhalv10006258m.g Thhalv10006281m.g Thhalv10006282m.g Thhalv10006300m.g Thhalv10006319m.g Thhalv10006342m.g Thhalv10006360m.g Thhalv10006388m.g Thhalv10006404m.g Thhalv10006417m.g Thhalv10006422m.g Thhalv10006443m.g Thhalv10006482m.g Thhalv10006484m.g Thhalv10006490m.g Thhalv10006494m.g Thhalv10006504m.g Thhalv10006505m.g
Thhalv10006512m.g Thhalv10006561m.g Thhalv10006566m.g Thhalv10006568m.g Thhalv10006571m.g Thhalv10006579m.g Thhalv10006586m.g Thhalv10006587m.g Thhalv10006608m.g Thhalv10006622m.g Thhalv10006630m.g Thhalv10006635m.g Thhalv10006654m.g Thhalv10006662m.g Thhalv10006696m.g Thhalv10006739m.g Thhalv10006756m.g Thhalv10006794m.g Thhalv10006808m.g Thhalv10006864m.g Thhalv10006869m.g Thhalv10006890m.g Thhalv10006893m.g Thhalv10006924m.g Thhalv10006946m.g
Thhalv10006948m.g Thhalv10006970m.g Thhalv10006975m.g Thhalv10006979m.g Thhalv10006985m.g Thhalv10006997m.g Thhalv10007000m.g Thhalv10007010m.g Thhalv10007013m.g Thhalv10007021m.g Thhalv10007061m.g Thhalv10007099m.g Thhalv10007133m.g Thhalv10007164m.g Thhalv10007208m.g Thhalv10007218m.g Thhalv10007221m.g Thhalv10007235m.g Thhalv10007280m.g Thhalv10007286m.g Thhalv10007304m.g Thhalv10007318m.g Thhalv10007320m.g Thhalv10007322m.g Thhalv10007331m.g
Thhalv10007332m.g Thhalv10007339m.g Thhalv10007344m.g Thhalv10007354m.g Thhalv10007358m.g Thhalv10007374m.g Thhalv10007426m.g Thhalv10007428m.g Thhalv10007430m.g Thhalv10007444m.g Thhalv10007454m.g Thhalv10007461m.g Thhalv10007468m.g Thhalv10007483m.g Thhalv10007486m.g Thhalv10007519m.g Thhalv10007550m.g Thhalv10007554m.g Thhalv10007555m.g Thhalv10007566m.g Thhalv10007571m.g Thhalv10007582m.g Thhalv10007600m.g Thhalv10007603m.g Thhalv10007640m.g
Thhalv10007646m.g Thhalv10007647m.g Thhalv10007648m.g Thhalv10007654m.g Thhalv10007668m.g Thhalv10007682m.g Thhalv10007683m.g Thhalv10007707m.g Thhalv10007745m.g Thhalv10007748m.g Thhalv10007758m.g Thhalv10007769m.g Thhalv10007771m.g Thhalv10007774m.g Thhalv10007803m.g Thhalv10007804m.g Thhalv10007810m.g Thhalv10007811m.g Thhalv10007827m.g Thhalv10007832m.g Thhalv10007844m.g Thhalv10007855m.g Thhalv10007875m.g Thhalv10007881m.g Thhalv10007884m.g
Thhalv10007929m.g Thhalv10007958m.g Thhalv10007959m.g Thhalv10007973m.g Thhalv10007983m.g Thhalv10007994m.g Thhalv10008006m.g Thhalv10008018m.g Thhalv10008062m.g Thhalv10008095m.g Thhalv10008097m.g Thhalv10008117m.g Thhalv10008148m.g Thhalv10008149m.g Thhalv10008158m.g Thhalv10008168m.g Thhalv10008184m.g Thhalv10008185m.g Thhalv10008212m.g Thhalv10008262m.g Thhalv10008293m.g Thhalv10008300m.g Thhalv10008303m.g Thhalv10008385m.g Thhalv10008407m.g
Thhalv10008451m.g Thhalv10008452m.g Thhalv10008453m.g Thhalv10008487m.g Thhalv10008497m.g Thhalv10008531m.g Thhalv10008559m.g Thhalv10008620m.g Thhalv10008656m.g Thhalv10008661m.g Thhalv10008678m.g Thhalv10008683m.g Thhalv10008686m.g Thhalv10008697m.g Thhalv10008722m.g Thhalv10008754m.g Thhalv10008781m.g Thhalv10008789m.g Thhalv10008819m.g Thhalv10008831m.g Thhalv10008888m.g Thhalv10008894m.g Thhalv10008922m.g Thhalv10008929m.g Thhalv10008945m.g
Thhalv10008947m.g Thhalv10008954m.g Thhalv10008965m.g Thhalv10008987m.g Thhalv10008996m.g Thhalv10009014m.g Thhalv10009032m.g Thhalv10009046m.g Thhalv10009054m.g Thhalv10009057m.g Thhalv10009114m.g Thhalv10009119m.g Thhalv10009127m.g Thhalv10009140m.g Thhalv10009149m.g Thhalv10009177m.g Thhalv10009195m.g Thhalv10009226m.g Thhalv10009257m.g Thhalv10009274m.g Thhalv10009290m.g Thhalv10009294m.g Thhalv10009316m.g Thhalv10009328m.g Thhalv10009336m.g
Thhalv10009342m.g Thhalv10009344m.g Thhalv10009345m.g Thhalv10009347m.g Thhalv10009358m.g Thhalv10009374m.g Thhalv10009420m.g Thhalv10009426m.g Thhalv10009432m.g Thhalv10009440m.g Thhalv10009453m.g Thhalv10009475m.g Thhalv10009477m.g Thhalv10009506m.g Thhalv10009582m.g Thhalv10009588m.g Thhalv10009593m.g Thhalv10009594m.g Thhalv10009616m.g Thhalv10009632m.g Thhalv10009636m.g Thhalv10009637m.g Thhalv10009645m.g Thhalv10009648m.g Thhalv10009665m.g
Thhalv10009681m.g Thhalv10009722m.g Thhalv10009724m.g Thhalv10009727m.g Thhalv10009749m.g Thhalv10009773m.g Thhalv10009774m.g Thhalv10009782m.g Thhalv10009786m.g Thhalv10009790m.g Thhalv10009844m.g Thhalv10009852m.g Thhalv10009878m.g Thhalv10009907m.g Thhalv10009910m.g Thhalv10009925m.g Thhalv10009955m.g Thhalv10009997m.g Thhalv10010022m.g Thhalv10010029m.g Thhalv10010037m.g Thhalv10010039m.g Thhalv10010055m.g Thhalv10010064m.g Thhalv10010066m.g
Thhalv10010111m.g Thhalv10010115m.g Thhalv10010129m.g Thhalv10010136m.g Thhalv10010139m.g Thhalv10010145m.g Thhalv10010158m.g Thhalv10010256m.g Thhalv10010322m.g Thhalv10010333m.g Thhalv10010348m.g Thhalv10010349m.g Thhalv10010381m.g Thhalv10010393m.g Thhalv10010407m.g Thhalv10010409m.g Thhalv10010418m.g Thhalv10010429m.g Thhalv10010439m.g Thhalv10010440m.g Thhalv10010441m.g Thhalv10010443m.g Thhalv10010452m.g Thhalv10010477m.g Thhalv10010483m.g
Thhalv10010495m.g Thhalv10010509m.g Thhalv10010516m.g Thhalv10010518m.g Thhalv10010523m.g Thhalv10010524m.g Thhalv10010542m.g Thhalv10010558m.g Thhalv10010584m.g Thhalv10010587m.g Thhalv10010597m.g Thhalv10010627m.g Thhalv10010643m.g Thhalv10010649m.g Thhalv10010656m.g Thhalv10010667m.g Thhalv10010670m.g Thhalv10010719m.g Thhalv10010829m.g Thhalv10010834m.g Thhalv10010859m.g Thhalv10010860m.g Thhalv10010884m.g Thhalv10010885m.g Thhalv10010909m.g
Thhalv10010936m.g Thhalv10010969m.g Thhalv10010970m.g Thhalv10010971m.g Thhalv10011008m.g Thhalv10011023m.g Thhalv10011052m.g Thhalv10011069m.g Thhalv10011117m.g Thhalv10011142m.g Thhalv10011169m.g Thhalv10011174m.g Thhalv10011177m.g Thhalv10011193m.g Thhalv10011240m.g Thhalv10011242m.g Thhalv10011267m.g Thhalv10011270m.g Thhalv10011282m.g Thhalv10011291m.g Thhalv10011305m.g Thhalv10011315m.g Thhalv10011320m.g Thhalv10011326m.g Thhalv10011353m.g
Thhalv10011357m.g Thhalv10011369m.g Thhalv10011379m.g Thhalv10011383m.g Thhalv10011401m.g Thhalv10011411m.g Thhalv10011419m.g Thhalv10011438m.g Thhalv10011439m.g Thhalv10011441m.g Thhalv10011447m.g Thhalv10011462m.g Thhalv10011463m.g Thhalv10011476m.g Thhalv10011494m.g Thhalv10011504m.g Thhalv10011507m.g Thhalv10011509m.g Thhalv10011516m.g Thhalv10011517m.g Thhalv10011523m.g Thhalv10011526m.g Thhalv10011554m.g Thhalv10011566m.g Thhalv10011609m.g
Thhalv10011621m.g Thhalv10011629m.g Thhalv10011635m.g Thhalv10011652m.g Thhalv10011671m.g Thhalv10011673m.g Thhalv10011675m.g Thhalv10011714m.g Thhalv10011716m.g Thhalv10011726m.g Thhalv10011755m.g Thhalv10011774m.g Thhalv10011785m.g Thhalv10011786m.g Thhalv10011792m.g Thhalv10011831m.g Thhalv10011835m.g Thhalv10011859m.g Thhalv10011869m.g Thhalv10011875m.g Thhalv10011894m.g Thhalv10011927m.g Thhalv10011946m.g Thhalv10011949m.g Thhalv10011954m.g
Thhalv10011964m.g Thhalv10011985m.g Thhalv10011996m.g Thhalv10012029m.g Thhalv10012059m.g Thhalv10012083m.g Thhalv10012135m.g Thhalv10012152m.g Thhalv10012175m.g Thhalv10012190m.g Thhalv10012203m.g Thhalv10012208m.g Thhalv10012209m.g Thhalv10012216m.g Thhalv10012228m.g Thhalv10012264m.g Thhalv10012288m.g Thhalv10012336m.g Thhalv10012375m.g Thhalv10012388m.g Thhalv10012395m.g Thhalv10012412m.g Thhalv10012426m.g Thhalv10012448m.g Thhalv10012460m.g
Thhalv10012492m.g Thhalv10012505m.g Thhalv10012525m.g Thhalv10012532m.g Thhalv10012549m.g Thhalv10012558m.g Thhalv10012583m.g Thhalv10012587m.g Thhalv10012594m.g Thhalv10012604m.g Thhalv10012631m.g Thhalv10012636m.g Thhalv10012641m.g Thhalv10012650m.g Thhalv10012668m.g Thhalv10012672m.g Thhalv10012674m.g Thhalv10012690m.g Thhalv10012724m.g Thhalv10012740m.g Thhalv10012750m.g Thhalv10012776m.g Thhalv10012808m.g Thhalv10012810m.g Thhalv10012814m.g
Thhalv10012828m.g Thhalv10012835m.g Thhalv10012838m.g Thhalv10012890m.g Thhalv10012910m.g Thhalv10012921m.g Thhalv10012932m.g Thhalv10012938m.g Thhalv10012940m.g Thhalv10012945m.g Thhalv10012985m.g Thhalv10012988m.g Thhalv10013002m.g Thhalv10013013m.g Thhalv10013044m.g Thhalv10013047m.g Thhalv10013053m.g Thhalv10013057m.g Thhalv10013073m.g Thhalv10013082m.g Thhalv10013095m.g Thhalv10013100m.g Thhalv10013115m.g Thhalv10013120m.g Thhalv10013142m.g
Thhalv10013165m.g Thhalv10013170m.g Thhalv10013186m.g Thhalv10013216m.g Thhalv10013221m.g Thhalv10013224m.g Thhalv10013248m.g Thhalv10013275m.g Thhalv10013285m.g Thhalv10013295m.g Thhalv10013298m.g Thhalv10013300m.g Thhalv10013312m.g Thhalv10013317m.g Thhalv10013319m.g Thhalv10013322m.g Thhalv10013336m.g Thhalv10013341m.g Thhalv10013379m.g Thhalv10013383m.g Thhalv10013384m.g Thhalv10013420m.g Thhalv10013430m.g Thhalv10013434m.g Thhalv10013460m.g
Thhalv10013461m.g Thhalv10013467m.g Thhalv10013473m.g Thhalv10013489m.g Thhalv10013492m.g Thhalv10013509m.g Thhalv10013513m.g Thhalv10013525m.g Thhalv10013544m.g Thhalv10013565m.g Thhalv10013576m.g Thhalv10013588m.g Thhalv10013594m.g Thhalv10013607m.g Thhalv10013614m.g Thhalv10013639m.g Thhalv10013640m.g Thhalv10013652m.g Thhalv10013665m.g Thhalv10013667m.g Thhalv10013724m.g Thhalv10013731m.g Thhalv10013734m.g Thhalv10013757m.g Thhalv10013792m.g
Thhalv10013806m.g Thhalv10013810m.g Thhalv10013815m.g Thhalv10013846m.g Thhalv10013851m.g Thhalv10013862m.g Thhalv10013890m.g Thhalv10013894m.g Thhalv10013909m.g Thhalv10013931m.g Thhalv10013946m.g Thhalv10013960m.g Thhalv10013963m.g Thhalv10013964m.g Thhalv10013978m.g Thhalv10014007m.g Thhalv10014040m.g Thhalv10014054m.g Thhalv10014091m.g Thhalv10014148m.g Thhalv10014155m.g Thhalv10014168m.g Thhalv10014170m.g Thhalv10014187m.g Thhalv10014204m.g
Thhalv10014216m.g Thhalv10014227m.g Thhalv10014231m.g Thhalv10014246m.g Thhalv10014248m.g Thhalv10014316m.g Thhalv10014319m.g Thhalv10014329m.g Thhalv10014330m.g Thhalv10014333m.g Thhalv10014335m.g Thhalv10014351m.g Thhalv10014405m.g Thhalv10014412m.g Thhalv10014431m.g Thhalv10014461m.g Thhalv10014471m.g Thhalv10014473m.g Thhalv10014482m.g Thhalv10014500m.g Thhalv10014528m.g Thhalv10014607m.g Thhalv10014652m.g Thhalv10014689m.g Thhalv10014727m.g
Thhalv10014770m.g Thhalv10014771m.g Thhalv10014802m.g Thhalv10014822m.g Thhalv10014836m.g Thhalv10014842m.g Thhalv10014846m.g Thhalv10014856m.g Thhalv10014882m.g Thhalv10014904m.g Thhalv10014917m.g Thhalv10014925m.g Thhalv10014956m.g Thhalv10015017m.g Thhalv10015020m.g Thhalv10015057m.g Thhalv10015068m.g Thhalv10015073m.g Thhalv10015089m.g Thhalv10015107m.g Thhalv10015149m.g Thhalv10015196m.g Thhalv10015226m.g Thhalv10015229m.g Thhalv10015264m.g
Thhalv10015267m.g Thhalv10015276m.g Thhalv10015286m.g Thhalv10015290m.g Thhalv10015310m.g Thhalv10015314m.g Thhalv10015331m.g Thhalv10015333m.g Thhalv10015334m.g Thhalv10015341m.g Thhalv10015349m.g Thhalv10015355m.g Thhalv10015382m.g Thhalv10015385m.g Thhalv10015402m.g Thhalv10015439m.g Thhalv10015446m.g Thhalv10015451m.g Thhalv10015474m.g Thhalv10015477m.g Thhalv10015501m.g Thhalv10015503m.g Thhalv10015521m.g Thhalv10015623m.g Thhalv10015635m.g

Regulon: Thhalv10014683m.g targets
